RNA degradation - Pedobacter roseus
KEGG pathway proe03018
Organism: Pedobacter roseus (Prokaryotes > Bacteria > Bacteroidota > Pedobacter)
Derived from the reference map by orthology, which does not show that the pathway is active here.
Class: Genetic Information Processing > Folding, sorting and degradation

The correct processing, quality control and turnover of cellular RNA molecules are critical to many aspects in the expression of genetic information. In eukaryotes, two major pathways of mRNA decay exist and both pathways are initiated by poly(A) shortening of the mRNA. In the 5' to 3' pathway, this is followed by decapping which then permits the 5' to 3' exonucleolytic degradation of transcripts. In the 3' to 5' pathway, the exosome, a large multisubunit complex, plays a key role. The exosome exists in archaeal cells, too. In bacteria, endoribonuclease E, a key enzyme involved in RNA decay and processing, organizes a protein complex called degradosome. RNase E or R interacts with the phosphate-dependent exoribonuclease polynucleotide phosphorylase, DEAD-box helicases, and additional factors in the RNA-degrading complex.

Genes:
* eno (H9L23_16730): phosphopyruvate hydratase [K01689; EC 4.2.1.11]
* eno (H9L23_00605): phosphopyruvate hydratase [K01689; EC 4.2.1.11]
* pnp (H9L23_11075): polyribonucleotide nucleotidyltransferase [K00962; EC 2.7.7.8]
* H9L23_17420: DEAD/DEAH box helicase [K11927; EC 5.6.2.7]
* H9L23_22745: DEAD/DEAH box helicase [K11927; EC 5.6.2.7]
* H9L23_04295: DEAD/DEAH box helicase [K11927; EC 5.6.2.7]
* H9L23_08000: DEAD/DEAH box helicase [K11927; EC 5.6.2.7]
* H9L23_09645: DEAD/DEAH box helicase [K11927; EC 5.6.2.7]
* rnr (H9L23_12790): ribonuclease R [K12573; EC 3.1.13.1]
* H9L23_16880: DEAD/DEAH box helicase [K05592; EC 5.6.2.7]
* recQ (H9L23_09990): DNA helicase RecQ [K03654; EC 5.6.2.4]
* H9L23_11310: RecQ family ATP-dependent DNA helicase [K03654; EC 5.6.2.4]
* rho (H9L23_05350): transcription termination factor Rho [K03628]
* rny (H9L23_03675): ribonuclease Y [K18682; EC 3.1.-.-]
* pfkA (H9L23_22005): 6-phosphofructokinase [K00850; EC 2.7.1.11]
* pfkA (H9L23_03115): 6-phosphofructokinase [K00850; EC 2.7.1.11]
* dnaK (H9L23_18080): molecular chaperone DnaK [K04043]
* H9L23_10480: Hsp70 family protein [K04043]
* groL (H9L23_22785): chaperonin GroEL [K04077; EC 5.6.1.7]
* ppk1 (H9L23_13285): polyphosphate kinase 1 [K00937; EC 2.7.4.1]
* ppk1 (H9L23_08730): polyphosphate kinase 1 [K00937; EC 2.7.4.1]
